MapMan bin: Multi-process regulation > calcium-dependent signalling > calcium sensor (CML)
Species: Zostera marina
Database: MapMan bin assignment (PLAZA 5.0)
Identifier: 27.7.2
Parent bin: Multi-process regulation > calcium-dependent signalling

Genes assigned to this bin (43):
Zosma01g04870 Zosma01g11870 Zosma01g11910 Zosma01g11940 Zosma01g13280 Zosma01g15140 Zosma01g24470 Zosma01g32830 Zosma01g36630 Zosma01g42850 Zosma02g04630 Zosma02g17260 Zosma02g18430 Zosma02g22560 Zosma02g23190 Zosma02g24030 Zosma02g24050 Zosma03g03610 Zosma03g13770 Zosma03g16940 Zosma03g22750 Zosma03g29920 Zosma03g29940 Zosma03g29960 Zosma03g30510
Zosma03g31370 Zosma03g35080 Zosma04g05220 Zosma04g06570 Zosma04g10760 Zosma04g13710 Zosma04g20050 Zosma04g24750 Zosma04g26250 Zosma05g08840 Zosma05g21750 Zosma05g32650 Zosma06g00430 Zosma06g04810 Zosma06g09120 Zosma06g17200 Zosma06g20220 Zosma06g25910
